Lipoteichoic acid biosynthesis in Lentilactobacillus parabuchneri

Class: Cell wall biogenesis. Proteins placed by automatic annotation (unreviewed entries).

Member: D-alanine--[D-alanyl-carrier protein] ligase (EC 6.2.1.54). Genes: dltA (FAM23169_00839, A0A1X1FG72)
  holo-[D-alanyl-carrier protein] + D-alanine + ATP = D-alanyl-[D-alanyl-carrier protein] + AMP + diphosphate [RHEA:55132]
Other members. Genes: dltC (FAM23169_00837, A0A1X1FG39), FAM23169_00836 (A0A1X1FG51), FAM23169_00838 (A0A1X1FGI6)
